Heme synthesis in Acinetobacter haemolyticus ATCC 19194
Subsystem of AGORA2 Acinetobacter haemolyticus ATCC 19194, a genome-scale metabolic model of Acinetobacter haemolyticus ATCC 19194, version 2.01. It holds 9 reactions and 8 genes.

- Fe2+ + Protoporphyrin => 2 H+ + Protoheme in the cytosol. Ferrochelatase, Cytosol, encoded by HMPREF0015_RS02960. MetaNetX MNXR70157.
- Farnesyl diphosphate + H2O + Protoheme => Heme O + Diphosphate in the cytosol. Heme O synthase (EC 2.5.1.-), encoded by HMPREF0015_RS06745. MetaNetX MNXR83103.
- L-Glutamate 1-semialdehyde <=> 5-Amino-4-oxopentanoate in the cytosol. glutamate-1-semialdehyde aminotransferase (EC 5.4.3.8), encoded by HMPREF0015_RS05925. MetaNetX MNXR2422.
- 2 5-Amino-4-oxopentanoate => 2 H2O + H+ + Porphobilinogen in the cytosol. Porphobilinogen Synthase (EC 4.2.1.24), encoded by HMPREF0015_RS05270. Rhea 24067; KEGG R00036; MetaNetX MNXR103095.
- H2O + 4 Porphobilinogen => Hydroxymethylbilane + 4 Ammonium in the cytosol. Hydroxymethylbilane Synthase (EC 2.5.1.61, 4.3.1.8), encoded by HMPREF0015_RS02365. Rhea 13188; KEGG R00084; MetaNetX MNXR100658.
- Hydroxymethylbilane => H2O + Uroporphyrinogen III in the cytosol. Uroporphyrinogen-Iii Synthase (EC 4.2.1.75), encoded by HMPREF0015_RS02370. KEGG R03165; MetaNetX MNXR105139.
- 4 H+ + Uroporphyrinogen III => 4 CO2 + Coproporphyrinogen III in the cytosol. Uroporphyrinogen Decarboxylase (Uroporphyrinogen Iii) (EC 4.1.1.37), encoded by HMPREF0015_RS06300. KEGG R03197; MetaNetX MNXR105140.
- Coproporphyrinogen III + 2 H+ + O2 => 2 CO2 + 2 H2O + Protoporphyrinogen IX in the cytosol. Coproporphyrinogen Oxidase (O2 Required) (EC 1.3.3.3), encoded by HMPREF0015_RS14310. Rhea 18260; KEGG R03220; MetaNetX MNXR96880.
- UroporphyrinogenI + 4 H+ => 4 CO2 + Coproporphyrinogen I in the cytosol. uroporphyrinogen decarboxylase (uroporphyrinogen I) (EC 4.1.1.37), encoded by HMPREF0015_RS06300. MetaNetX MNXR5289.